Proline degradation in Chondrinema litorale WSW3-B12

Genome GCF_026250525.1 (Bacteroidota); 2 of 2 orthologous groups present.

- AdhE, Succinate-semialdehyde dehydrogenase (COG1012; EC 1.2.1.16): OQ292_RS03500 (WP_284684661.1, 519 aa), OQ292_RS06995 (WP_284685338.1, 478 aa), OQ292_RS07520 (WP_284685438.1, 541 aa), OQ292_RS12325 (WP_284682433.1, 482 aa), OQ292_RS15710 (WP_284683091.1, 455 aa), OQ292_RS27665 (WP_284687530.1, 508 aa), OQ292_RS28650 (WP_284687737.1, 451 aa), OQ292_RS37355 (WP_284689369.1, 464 aa)
  (1) succinate semialdehyde + NADP(+) + H2O = succinate + NADPH + 2 H(+). (2) succinate semialdehyde + NAD(+) + H2O = succinate + NADH + 2 H(+)
- PutA, Proline dehydrogenase (COG0506; EC 1.5.5.2): OQ292_RS14715 (WP_284682900.1, 399 aa)
  L-proline + a quinone = (S)-1-pyrroline-5-carboxylate + a quinol + H(+)
